Organism: Persephonella hydrogeniphila. Proteins placed by automatic annotation (unreviewed entries).

Member: D-alanine--D-alanine ligase (EC 6.3.2.4). Genes: ddl (SAMN06265182_0099, A0A285N0A3)
  2 D-alanine + ATP = D-alanyl-D-alanine + ADP + phosphate + H(+) [RHEA:11224]
Member: UDP-N-acetylmuramate dehydrogenase (EC 1.3.1.98). Genes: murB (SAMN06265182_0098, A0A285MYR8)
  UDP-N-acetyl-alpha-D-muramate + NADP(+) = UDP-N-acetyl-3-O-(1-carboxyvinyl)-alpha-D-glucosamine + NADPH + H(+) [RHEA:12248]
Member: glutamate racemase (EC 5.1.1.3). Genes: murI (SAMN06265182_0178, A0A285MZQ9)
  L-glutamate = D-glutamate [RHEA:12813]
Member: UDP-N-acetylmuramoyl-L-alanine--D-glutamate ligase (EC 6.3.2.9). Genes: murD (SAMN06265182_0095, A0A285MYP7)
  UDP-N-acetyl-alpha-D-muramoyl-L-alanine + D-glutamate + ATP = UDP-N-acetyl-alpha-D-muramoyl-L-alanyl-D-glutamate + ADP + phosphate + H(+) [RHEA:16429]
Member: UDP-N-acetylglucosamine 1-carboxyvinyltransferase (EC 2.5.1.7). Genes: murA (SAMN06265182_1557, A0A285NPH0)
  phosphoenolpyruvate + UDP-N-acetyl-alpha-D-glucosamine = UDP-N-acetyl-3-O-(1-carboxyvinyl)-alpha-D-glucosamine + phosphate [RHEA:18681]
Member: UDP-N-acetylmuramate--L-alanine ligase (EC 6.3.2.8). Genes: murC (SAMN06265182_0053, A0A285N085)
  UDP-N-acetyl-alpha-D-muramate + L-alanine + ATP = UDP-N-acetyl-alpha-D-muramoyl-L-alanine + ADP + phosphate + H(+) [RHEA:23372]
Member: UDP-N-acetylmuramoyl-L-alanyl-D-glutamate--2,6-diaminopimelate ligase (EC 6.3.2.13). Genes: murE (SAMN06265182_0825, A0A285ND38)
  UDP-N-acetyl-alpha-D-muramoyl-L-alanyl-D-glutamate + meso-2,6-diaminopimelate + ATP = UDP-N-acetyl-alpha-D-muramoyl-L-alanyl-gamma-D-glutamyl-meso-2,6-diaminopimelate + ADP + phosphate + H(+) [RHEA:23676]
Member: peptidoglycan glycosyltransferase (EC 2.4.99.28). Genes: rodA (SAMN06265182_0942, A0A285NCB6)
  [GlcNAc-(1->4)-Mur2Ac(oyl-L-Ala-gamma-D-Glu-L-Lys-D-Ala-D-Ala)](n)-di-trans,octa-cis-undecaprenyl diphosphate + beta-D-GlcNAc-(1->4)-Mur2Ac(oyl-L-Ala-gamma-D-Glu-L-Lys-D-Ala-D-Ala)-di-trans,octa-cis-undecaprenyl diphosphate = [GlcNAc-(1->4)-Mur2Ac(oyl-L-Ala-gamma-D-Glu-L-Lys-D-Ala-D-Ala)](n+1)-di-trans,octa-cis-undecaprenyl diphosphate + di-trans,octa-cis-undecaprenyl diphosphate + H(+) [RHEA:23708]
Member: UDP-N-acetylmuramoyl-tripeptide--D-alanyl-D-alanine ligase (EC 6.3.2.10). Genes: murF (SAMN06265182_1048, A0A285NJM5)
  D-alanyl-D-alanine + UDP-N-acetyl-alpha-D-muramoyl-L-alanyl-gamma-D-glutamyl-meso-2,6-diaminopimelate + ATP = UDP-N-acetyl-alpha-D-muramoyl-L-alanyl-gamma-D-glutamyl-meso-2,6-diaminopimeloyl-D-alanyl-D-alanine + ADP + phosphate + H(+) [RHEA:28374]
Member: phospho-N-acetylmuramoyl-pentapeptide-transferase (EC 2.7.8.13). Genes: mraY (SAMN06265182_0277, A0A285N4X9)
  UDP-N-acetyl-alpha-D-muramoyl-L-alanyl-gamma-D-glutamyl-meso-2,6-diaminopimeloyl-D-alanyl-D-alanine + di-trans,octa-cis-undecaprenyl phosphate = di-trans,octa-cis-undecaprenyl diphospho-N-acetyl-alpha-D-muramoyl-L-alanyl-D-glutamyl-meso-2,6-diaminopimeloyl-D-alanyl-D-alanine + UMP [RHEA:28386]
Member: undecaprenyldiphospho-muramoylpentapeptide beta-N-acetylglucosaminyltransferase (EC 2.4.1.227). Genes: murG (SAMN06265182_0097, A0A285N2V1)
  di-trans,octa-cis-undecaprenyl diphospho-N-acetyl-alpha-D-muramoyl-L-alanyl-D-glutamyl-meso-2,6-diaminopimeloyl-D-alanyl-D-alanine + UDP-N-acetyl-alpha-D-glucosamine = di-trans,octa-cis-undecaprenyl diphospho-[N-acetyl-alpha-D-glucosaminyl-(1->4)]-N-acetyl-alpha-D-muramoyl-L-alanyl-D-glutamyl-meso-2,6-diaminopimeloyl-D-alanyl-D-alanine + UDP + H(+) [RHEA:31227]
Other members. Genes: SAMN06265182_0693 (A0A285NAN1), SAMN06265182_0629 (A0A285NBJ1), murJ (SAMN06265182_2041, A0A285NP97)

Pathway: peptidoglycan biosynthesis (cell wall biogenesis) in Persephonella hydrogeniphila.
